One subsystem of AGORA2 Brevundimonas diminuta 470 4, a genome-scale metabolic model of Brevundimonas diminuta 470 4, version 2.01: 8 reactions and 9 genes.

reaction | equation | compartment | EC | gene rule | PMID
2,5-dioxopentanoate:NADP+ 5-oxidoreductase | 2,5-Dioxopentanoate + Water + Nicotinamide adenine dinucleotide phosphate ⇌ 2-Oxoglutarate + 2 proton + Nicotinamide adenine dinucleotide phosphate - reduced | cytosol | 1.2.1.3, 1.2.1.26 | g.29103.CDS.2639 | -
arabinose-5-phosphate isomerase | D-ribulose 5-phosphate(2-) ⇌ D-Arabinose 5-phosphate | cytosol | 5.3.1.13 | g.29103.CDS.848 | -
L-arabinitol:NADP oxidoreductase | L-arabinitol + Nicotinamide adenine dinucleotide phosphate ⇌ L-arabinose + proton + Nicotinamide adenine dinucleotide phosphate - reduced | cytosol | 1.1.1.21 | g.29103.CDS.982 | -
L-arabinose isomerase | L-arabinose ⇌ L-Ribulose | cytosol | 5.3.1.4 | g.29103.CDS.2686 or g.29103.CDS.47 | -
D ribose aldose ketose isomerase | D-ribose ⇌ D-ribulose | cytosol | - | g.29103.CDS.2441 | -
L-ribulose-5-phosphate 3-epimerase | L-Ribulose 5-phosphate ⇌ L-Xylulose 5-phosphate | cytosol | 5.1.3.22, 5.-.-.- | 1035191.3.1995_38.peg | -
UDPglucoseNAD+ oxidoreductase | Water + 2 Nicotinamide adenine dinucleotide + UDPglucose ⇌ 3 proton + 2 Nicotinamide adenine dinucleotide - reduced + UDP-D-glucuronate | cytosol | 1.1.1.22 | g.29103.CDS.555 | -
xylose isomerase | aldehydo-D-xylose ⇌ D-xylulose | cytosol | 5.3.1.5 | g.29103.CDS.1216 | -

Subsystem: Pentose and glucuronate interconversions